Alanine, aspartate and glutamate metabolism - Myroides odoratimimus
KEGG pathway mod00250
Organism: Myroides odoratimimus (Prokaryotes > Bacteria > Bacteroidota > Myroides)
The steps and any description are KEGG's general ones. This genome's genes are matched to them by orthology.
Class: Metabolism > Amino acid metabolism

Reactions:
Succinate semialdehyde => Succinate. Succinate semialdehyde + NAD+ + H2O <=> Succinate + NADH + H+ (R00713, EC 1.2.1.16). Catalysed by succinate-semialdehyde dehydrogenase / glutarate-semialdehyde dehydrogenase: AS202_06135, AS202_15955.
Succinate semialdehyde => Succinate. Succinate semialdehyde + NADP+ + H2O <=> Succinate + NADPH + H+ (R00714, EC 1.2.1.16, 1.2.1.79). Catalysed by succinate-semialdehyde dehydrogenase / glutarate-semialdehyde dehydrogenase: AS202_06135, AS202_15955.
L-Glutamate => L-Glutamine. ATP + L-Glutamate + Ammonia <=> ADP + Orthophosphate + L-Glutamine (R00253, EC 6.3.1.2). Catalysed by glutamine synthetase: AS202_14075.
L-Glutamine => Ammonia + L-Glutamate. L-Glutamine + H2O <=> L-Glutamate + Ammonia (R00256, EC 3.5.1.2, 6.3.5.5). Catalysed by glutaminase: AS202_00550; carbamoyl-phosphate synthase large subunit: AS202_10160; carbamoyl-phosphate synthase small subunit: AS202_02270.
L-Glutamine => Carbamoyl phosphate. 2 ATP + L-Glutamine + HCO3- + H2O <=> 2 ADP + Orthophosphate + L-Glutamate + Carbamoyl phosphate (R00575, EC 6.3.5.5). Catalysed by carbamoyl-phosphate synthase large subunit: AS202_10160; carbamoyl-phosphate synthase small subunit: AS202_02270.
2-Oxoglutaramate => 2-Oxoglutarate. 2-Oxoglutaramate + H2O <=> 2-Oxoglutarate + Ammonia (R00269, EC 3.5.1.3). Catalysed by omega-amidase: AS202_04525.
L-Glutamine => D-Glucosamine 6-phosphate. L-Glutamine + D-Fructose 6-phosphate <=> L-Glutamate + D-Glucosamine 6-phosphate (R00768, EC 2.6.1.16). Catalysed by glutamine---fructose-6-phosphate transaminase (isomerizing): AS202_06190.
L-Glutamine => 5-Phosphoribosylamine. 5-Phosphoribosylamine + Diphosphate + L-Glutamate <=> L-Glutamine + 5-Phospho-alpha-D-ribose 1-diphosphate + H2O (R01072, EC 2.4.2.14). Catalysed by amidophosphoribosyltransferase: AS202_04640.
(S)-1-Pyrroline-5-carboxylate <=> L-Glutamate. (S)-1-Pyrroline-5-carboxylate + NAD+ + 2 H2O <=> L-Glutamate + NADH + H+ (R00707, EC 1.2.1.88). Catalysed by 1-pyrroline-5-carboxylate dehydrogenase: AS202_07590.
(S)-1-Pyrroline-5-carboxylate <=> L-Glutamate. (S)-1-Pyrroline-5-carboxylate + NADP+ + 2 H2O <=> L-Glutamate + NADPH + H+ (R00708, EC 1.2.1.88). Catalysed by 1-pyrroline-5-carboxylate dehydrogenase: AS202_07590.
Pyruvate => L-Alanine. L-Alanine + NAD+ + H2O <=> Pyruvate + Ammonia + NADH + H+ (R00396, EC 1.4.1.1). Catalysed by alanine dehydrogenase: AS202_13415.
2-Oxosuccinamate => Oxaloacetate. 2-Oxosuccinamate + H2O <=> Oxaloacetate + Ammonia (R00348, EC 3.5.1.3). Catalysed by omega-amidase: AS202_04525.
L-Aspartate <=> Oxaloacetate. L-Aspartate + 2-Oxoglutarate <=> Oxaloacetate + L-Glutamate (R00355, EC 2.6.1.1). Catalysed by aspartate aminotransferase: AS202_16285, AS202_07610.
L-Aspartate => L-Asparagine. ATP + L-Aspartate + Ammonia <=> AMP + Diphosphate + L-Asparagine (R00483, EC 6.3.1.1). Catalysed by aspartate--ammonia ligase: AS202_05735.
L-Asparagine => L-Aspartate. L-Asparagine + H2O <=> L-Aspartate + Ammonia (R00485, EC 3.5.1.1). Catalysed by L-asparaginase: ansB (AS202_01190), AS202_06825.
L-Aspartate => Fumarate. L-Aspartate <=> Fumarate + Ammonia (R00490, EC 4.3.1.1). Catalysed by aspartate ammonia-lyase: aspA (AS202_04500).
L-Aspartate <=> D-Aspartate (R00491, EC 5.1.1.13). Catalysed by aspartate racemase: AS202_15840.
L-Aspartate <=> L-Asparagine. ATP + L-Aspartate + L-Glutamine + H2O <=> AMP + Diphosphate + L-Asparagine + L-Glutamate (R00578, EC 6.3.5.4). Catalysed by asparagine synthase (glutamine-hydrolysing): AS202_05225.
L-Aspartate => N6-(1,2-Dicarboxyethyl)-AMP. GTP + IMP + L-Aspartate <=> GDP + Orthophosphate + N6-(1,2-Dicarboxyethyl)-AMP (R01135, EC 6.3.4.4). Catalysed by adenylosuccinate synthase: AS202_11655.
N6-(1,2-Dicarboxyethyl)-AMP => Fumarate. N6-(1,2-Dicarboxyethyl)-AMP <=> Fumarate + AMP (R01083, EC 4.3.2.2). Catalysed by adenylosuccinate lyase: AS202_09420.
L-Aspartate => N-Carbamoyl-L-aspartate. Carbamoyl phosphate + L-Aspartate <=> Orthophosphate + N-Carbamoyl-L-aspartate (R01397, EC 2.1.3.2). Catalysed by aspartate carbamoyltransferase catalytic subunit: AS202_17575.
L-Aspartate => N-(L-Arginino)succinate. ATP + L-Citrulline + L-Aspartate <=> AMP + Diphosphate + N-(L-Arginino)succinate (R01954, EC 6.3.4.5). Catalysed by argininosuccinate synthase: AS202_05150.
N-(L-Arginino)succinate => Fumarate. N-(L-Arginino)succinate <=> Fumarate + L-Arginine (R01086, EC 4.3.2.1). Catalysed by argininosuccinate lyase: AS202_05120.
